# Phenylalanine metabolism - Mesorhizobium australicum
KEGG pathway mam00360
Organism: Mesorhizobium australicum (Prokaryotes > Bacteria > Alphaproteobacteria > Mesorhizobium)
Derived from the reference map by orthology, which does not show that the pathway is active here.
Only part of this genome's gene assignments is listed here.
Class: Metabolism > Amino acid metabolism

Reactions:
  trans-Cinnamate => cis-3-(3-Carboxyethenyl)-3,5-cyclohexadiene-1,2-diol. trans-Cinnamate + Oxygen + NADH + H+ <=> cis-3-(3-Carboxyethenyl)-3,5-cyclohexadiene-1,2-diol + NAD+ (R06783, EC 1.14.12.19). Catalysed by 3-phenylpropionate/trans-cinnamate dioxygenase ferredoxin reductase component: Mesau_00043, Mesau_00615; 3-phenylpropionate/trans-cinnamate dioxygenase ferredoxin component: Mesau_03288.
  2-Hydroxy-2,4-pentadienoate => 4-Hydroxy-2-oxopentanoate. 2-Hydroxy-2,4-pentadienoate + H2O <=> 4-Hydroxy-2-oxopentanoate (R02601, EC 4.2.1.80). Catalysed by 2-keto-4-pentenoate hydratase: Mesau_04941.
  5-Carboxy-2-pentenoyl-CoA => (3S)-3-Hydroxyadipyl-CoA. 5-Carboxy-2-pentenoyl-CoA + H2O <=> (3S)-3-Hydroxyadipyl-CoA (R06942, EC 4.2.1.17). Catalysed by enoyl-CoA hydratase: Mesau_06079.
  (3S)-3-Hydroxyadipyl-CoA => 3-Oxoadipyl-CoA. (3S)-3-Hydroxyadipyl-CoA + NAD+ <=> 3-Oxoadipyl-CoA + NADH + H+ (R06941, EC 1.1.1.157). Catalysed by 3-hydroxybutyryl-CoA dehydrogenase: Mesau_01635.
  Phenylpropanoate => cis-3-(Carboxy-ethyl)-3,5-cyclo-hexadiene-1,2-diol. Phenylpropanoate + Oxygen + NADH + H+ <=> cis-3-(Carboxy-ethyl)-3,5-cyclo-hexadiene-1,2-diol + NAD+ (R06782, EC 1.14.12.19). Catalysed by 3-phenylpropionate/trans-cinnamate dioxygenase ferredoxin reductase component: Mesau_00043, Mesau_00615; 3-phenylpropionate/trans-cinnamate dioxygenase ferredoxin component: Mesau_03288.
  Phenylpyruvate <=> L-Phenylalanine. L-Phenylalanine + 2-Oxoglutarate <=> Phenylpyruvate + L-Glutamate (R00694, EC 2.6.1.1, 2.6.1.9). Catalysed by aspartate aminotransferase: Mesau_01968, Mesau_02287; aspartate aminotransferase: Mesau_04160; histidinol-phosphate aminotransferase: Mesau_01593, Mesau_04902.
  D-Phenylalanine => Phenylpyruvate. D-Phenylalanine + H2O + Quinone <=> Phenylpyruvate + Ammonia + Hydroquinone (R01374, EC 1.4.5.1). Catalysed by D-amino-acid dehydrogenase: Mesau_01264, Mesau_05975.
  Phenylpyruvate => 2-Hydroxyphenylacetate. Phenylpyruvate + Oxygen <=> 2-Hydroxyphenylacetate + CO2 (R01372, EC 1.13.11.27). Catalysed by 4-hydroxyphenylpyruvate dioxygenase: Mesau_04607.
  D-Phenylalanine <=> Phenylpyruvate. D-Phenylalanine + 2-Oxoglutarate <=> Phenylpyruvate + D-Glutamate (R01582, EC 2.6.1.21). Catalysed by D-alanine transaminase: Mesau_04164.
  2-Phenylacetamide => Phenylacetic acid. 2-Phenylacetamide + H2O <=> Phenylacetic acid + Ammonia (R02540, EC 3.5.1.4). Catalysed by amidase: Mesau_00443, Mesau_00882, Mesau_01816, Mesau_01976, Mesau_02922, Mesau_05786.
  L-Phenylalanine => 2-Phenylacetamide. L-Phenylalanine + Oxygen <=> 2-Phenylacetamide + CO2 (R00698, EC 1.11.1.21). Catalysed by catalase-peroxidase: Mesau_02663.
  L-Phenylalanine => Phenethylamine. L-Phenylalanine <=> Phenethylamine + CO2 (R00699, EC 4.1.1.28). Catalysed by aromatic-L-amino-acid/L-tryptophan decarboxylase: Mesau_00744, Mesau_03967.
  Phenethylamine <=> Phenylacetaldehyde. Phenethylamine + Oxygen + H2O <=> Phenylacetaldehyde + Ammonia + Hydrogen peroxide (R02613, EC 1.4.3.4). Catalysed by monoamine oxidase: Mesau_01489.
  L-Phenylalanine => L-Tyrosine. Tetrahydrobiopterin + L-Phenylalanine + Oxygen <=> Dihydrobiopterin + L-Tyrosine + H2O (R01795, EC 1.14.16.1). Catalysed by phenylalanine-4-hydroxylase: Mesau_00447.
